Mannan Metabolism in Pedobacter cryoconitis PAMC 27485
Subsystem of EMBL GEMs Pedobacter cryoconitis PAMC 27485, a genome-scale metabolic model of Pedobacter cryoconitis PAMC 27485. It holds 3 reactions and 1 gene.
The model file names no subsystems; reactions are grouped by the subsystem or pathway that their identifiers have in BiGG, VMH, KEGG or MetaCyc, so a group may be only a fragment of its pathway.

reaction | equation | compartment | EC | gene rule | PMID
MANA3: Mannase | H2O + Mannotetraose -> D-Mannose + Mannotriose (beta-1,4) | cytosol | - | WP_084359235.1 | -
MANA2: Mannase | H2O + Mannotriose (beta-1,4) -> D-Mannose + Mannobiose (beta-1,4) | cytosol | - | WP_084359235.1 | -
MANA1: Mannase | H2O + Mannobiose (beta-1,4) -> 2 D-Mannose | cytosol | - | WP_084359235.1 | -